Organism: Olea europaea
Source: MapMan bin assignment (PLAZA 5.0)

Subgroup 1 (2):
Oeu013719.2, Oeu009038.1

Subgroup 2 (1):
Oeu001741.1

Subgroup 3 (1):
Oeu034945.1

MapMan bin: Protein modification > phosphorylation > TKL protein kinase superfamily > URK kinase families
Identifier: 18.4.1.29
Parent bin: Protein modification > phosphorylation > TKL protein kinase superfamily
Child terms with annotated genes: Protein modification > phosphorylation > TKL protein kinase superfamily > URK kinase families > protein kinase (URK-1) (2); Protein modification > phosphorylation > TKL protein kinase superfamily > URK kinase families > protein kinase (URK-2) (1); Protein modification > phosphorylation > TKL protein kinase superfamily > URK kinase families > protein kinase (URK-3) (1)
